Organism: Mus musculus
Source: Rat Genome Database disease ontology annotations
Evidence codes: ISO sequence orthology

Genes annotated directly (1):
- Traf7 (TNF receptor-associated factor 7): ISO PMID:29148537

Disease: adenomatoid tumor
A small, circumscribed, benign tumor of the genital tract, composed of small glandlike spaces lined by flattened or cuboidal mesothelium-like cells. (From Dorland, 27th ed)
Identifier: DOID:746
Synonyms: adenomatoid tumors; adenomatoid tumour; benign localised epithelial mesothelioma; benign localized epithelial mesothelioma
Parent terms: is a benign mesothelioma; is a adenoma
